Protoheme biosynthesis in Pseudomyxococcus hansupus

Class: Porphyrin-containing compound metabolism. Proteins placed by automatic annotation (unreviewed entries).

Sub-pathway: protoheme from protoporphyrin-IX
Step 1 of 1: protoporphyrin ferrochelatase (EC 4.98.1.1); coproporphyrin ferrochelatase (EC 4.99.1.9). Genes: hemH (A176_005445, A0A0H4X3U6)
  heme b + 2 H(+) = protoporphyrin IX + Fe(2+) [RHEA:22584]
  Fe-coproporphyrin III + 2 H(+) = coproporphyrin III + Fe(2+) [RHEA:49572]
